MapMan bin: Cellular respiration > oxidative phosphorylation > ATP synthase complex > assembly > chaperone (ATP12)
Species: Saccharum spontaneum
Database: MapMan bin assignment (PLAZA 5.0)
Identifier: 2.4.6.3.3
Parent bin: Cellular respiration > oxidative phosphorylation > ATP synthase complex > assembly

Genes assigned to this bin (5):
Sspon.02G0002260-1P, Sspon.02G0002260-2C, Sspon.02G0002200-1A, Sspon.02G0002200-2B, Sspon.02G0002260-1A
